Transport, Outer Membrane in Sphingobacterium deserti ACCC 05744
Subsystem of EMBL GEMs Sphingobacterium deserti ACCC 05744, a genome-scale metabolic model of Sphingobacterium deserti ACCC 05744. It holds 26 reactions and 8 genes.
The model file names no subsystems; reactions are grouped by the subsystem or pathway that their identifiers have in BiGG, VMH, KEGG or MetaCyc, so a group may be only a fragment of its pathway.

reaction | equation | compartment | EC | gene rule | PMID
Ketogluconate transport via diffusion  extracellular to periplasm | 2-Dehydro-D-gluconate [extracellular space] ⇌ 2-Dehydro-D-gluconate [periplasm] | several | - | - | -
Arsenate transporter (extracellular to periplasm) | Arsenate [extracellular space] ⇌ Arsenate [periplasm] | several | - | WP_037495042.1 or WP_037501412.1 | -
Benzoate transport via diffusion (extracellular to periplasm) | Benzoate [extracellular space] ⇌ Benzoate [periplasm] | several | - | WP_037495042.1 or WP_037501412.1 | -
CHOLS LPAREN ex RPAREN | Choline sulfate [extracellular space] ⇌ Choline sulfate [periplasm] | several | - | WP_037499972.1 | -
Deoxyadenosine transport via diffusion (extracellular to periplasm) | Deoxyadenosine [extracellular space] ⇌ Deoxyadenosine [periplasm] | several | - | - | -
Deoxycytidine transport via diffusion (extracellular to periplasm) | Deoxycytidine [extracellular space] ⇌ Deoxycytidine [periplasm] | several | - | - | -
Fatty acid (dodecanoate) transport via facilitated irreversible diffusion (extracellular to periplasm) | Dodecanoate (n-C12:0) [extracellular space] → Dodecanoate (n-C12:0) [periplasm] | several | - | WP_037496731.1 | -
Deoxyuridine transport via diffusion (extracellular to periplasm) | Deoxyuridine [extracellular space] ⇌ Deoxyuridine [periplasm] | several | - | - | -
Guanine transport via diffusion (extracellular to periplasm) | Guanine [extracellular space] ⇌ Guanine [periplasm] | several | - | WP_037495042.1 or WP_037501412.1 | -
Hexadecanoate transport via facilitated irreversible diffusion (extracellular to periplasm) | Hexadecanoate (n-C16:0) [extracellular space] → Hexadecanoate (n-C16:0) [periplasm] | several | - | WP_037496731.1 | -
Hexadecenoate transport via facilitated irreversible diffusion (extracellular to periplasm) | Hexadecenoate (n-C16:1) [extracellular space] → Hexadecenoate (n-C16:1) [periplasm] | several | - | WP_037496731.1 | -
4-hydroxyphenylacetate transport via diffusion (extracellular to periplasm) | 4-Hydroxyphenylacetate [extracellular space] ⇌ 4-Hydroxyphenylacetate [periplasm] | several | - | WP_037502267.1 | -
Isobutyrate transport via diffusion (extracellular to periplasm) | Isobutyrate [extracellular space] ⇌ Isobutyrate [periplasm] | several | - | WP_037495042.1 or WP_037501412.1 | -
KDO(2)-lipid IV A transport via vector (periplasm to extracellular) | KDO(2)-lipid IV(A) [periplasm] → KDO(2)-lipid IV(A) [extracellular space] | several | - | - | -
Octadecenoate (n-C18:1) transport via facilitated irreversible diffusion (extracellular to periplasm) | Octadecenoate (n-C18:1) [extracellular space] → Octadecenoate (n-C18:1) [periplasm] | several | - | WP_037496731.1 | -
Oxalate:Formate antiporter (extracellular to periplasm) | Oxalate [extracellular space] ⇌ Oxalate [periplasm] | several | - | WP_037495042.1 or WP_037501412.1 | -
Protoheme transport irreversible out via diffusion (periplasm to extracellular) | Protoheme [periplasm] → Protoheme [extracellular space] | several | - | - | -
Propanol transport via diffusion (extracellular to periplasm) | 1-Propanol [extracellular space] ⇌ 1-Propanol [periplasm] | several | - | WP_037495042.1 or WP_037501412.1 | -
Salmochelin S4 Fe III transport via ton system extracellular | H+ [periplasm] + Salmochelin-S4-Fe-III [extracellular space] → H+ [cytosol] + Salmochelin-S4-Fe-III [periplasm] | several | - | - | -
Toluene  outer membrane porin transport | Toluene [extracellular space] ⇌ Toluene [periplasm] | several | - | WP_037495042.1 or WP_037501412.1 | -
Tetradecanoate transport via facilitated irreversible diffusion (extracellular to periplasm) | Tetradecanoate (n-C14:0) [extracellular space] → Tetradecanoate (n-C14:0) [periplasm] | several | - | WP_037496731.1 | -
Tetradecenoate transport via facilitated irreversible diffusion (extracellular to periplasm) | Tetradecenoate (n-C14:1) [extracellular space] → Tetradecenoate (n-C14:1) [periplasm] | several | - | WP_037496731.1 | -
Novobiocin transport via diffusion (extracellular to periplasm) | Novobiocin [extracellular space] ⇌ Novobiocin [periplasm] | several | - | none (spontaneous) | -
Novobiocin transport via TolC system | H+ [periplasm] + Novobiocin [periplasm] → H+ [cytosol] + Novobiocin [extracellular space] | several | - | WP_037494693.1 and WP_037494696.1 and WP_037494697.1 | -
Rifampin transport via diffusion (extracellular to periplasm) | Rifampin [extracellular space] ⇌ Rifampin [periplasm] | several | - | none (spontaneous) | -
Rifampin transport via TolC system | H+ [periplasm] + Rifampin [periplasm] → H+ [cytosol] + Rifampin [extracellular space] | several | - | WP_037494693.1 and WP_037494696.1 and WP_037494697.1 | -